Anaplerotic Reactions in Cryobacterium arcticum PAMC 27867
Subsystem of EMBL GEMs Cryobacterium arcticum PAMC 27867, a genome-scale metabolic model of Cryobacterium arcticum PAMC 27867. It holds 6 reactions and 6 genes.
The model file names no subsystems; reactions are grouped by the subsystem or pathway that their identifiers have in BiGG, VMH, KEGG or MetaCyc, so a group may be only a fragment of its pathway.

1. Isocitrate lyase (ICL), EC 4.1.3.1
   Isocitrate → Glyoxylate + Succinate  (cytosol)
   Genes: WP_066598782.1

2. Malate synthase (MALS), EC 2.3.3.9
   Acetyl-CoA + Glyoxylate + H2O → CoA + H+ + L-Malate  (cytosol)
   Genes: WP_084020538.1

3. Malic enzyme (NAD) (ME1), EC 1.1.1.39
   L-Malate + NAD+ → CO2 + NADH + Pyruvate  (cytosol)
   Genes: WP_066598138.1

4. Malic enzyme (NADP) (ME2), EC 1.1.1.40
   L-Malate + NADP+ → CO2 + NADPH + Pyruvate  (cytosol)
   Genes: WP_066598138.1

5. Inorganic diphosphatase (PPA), EC 3.6.1.1
   H2O + Diphosphate → H+ + 2 Phosphate  (cytosol)
   Genes: WP_066596613.1 or WP_066597972.1

6. Phosphoenolpyruvate carboxykinase (PPCK), EC 4.1.1.49
   ATP + Oxaloacetate → ADP + CO2 + Phosphoenolpyruvate  (cytosol)
   Genes: WP_084020606.1